Transport in Microbacterium chocolatum SIT 101
Subsystem of EMBL GEMs Microbacterium chocolatum SIT 101, a genome-scale metabolic model of Microbacterium chocolatum SIT 101. It holds 68 reactions and 60 genes.
The model file names no subsystems; reactions are grouped by the subsystem or pathway that their identifiers have in BiGG, VMH, KEGG or MetaCyc, so a group may be only a fragment of its pathway.

1. 2 Phosphoglycolate transport inout via proton symport (2PGLYCt6)
   H+ [extracellular space] + 2-Phosphoglycolate [extracellular space] <=> 2-Phosphoglycolate [cytosol] + H+ [cytosol]

2. 4-hydroxy-L-threonine transport (4HTHRtex)
   4-Hydroxy-L-threonine [extracellular space] <=> 4-Hydroxy-L-threonine [periplasm]
   Genes: WP_053548871.1

3. L arabinitol transport via passive diffusion (ABTt_1)
   L Arabinitol [extracellular space] <=> L Arabinitol [cytosol]

4. L asparagine reversible transport via proton symport (ASNt2r)
   L-Asparagine [extracellular space] + H+ [extracellular space] <=> L-Asparagine [cytosol] + H+ [cytosol]

5. Beta Alanine transport in via proton symport (BALAt2r)
   Beta-Alanine [extracellular space] + H+ [extracellular space] => Beta-Alanine [cytosol] + H+ [cytosol]

6. Calcium efflux  via ABC system (CA2abc1), EC 3.6.3, 3.6.3.8
   ATP [cytosol] + Calcium [cytosol] + H2O [cytosol] => ADP [cytosol] + H+ [cytosol] + Phosphate [cytosol] + Calcium [extracellular space]
   Genes: WP_082334765.1

7. Cadmium transport out via ABC system (CD2abc1), EC 3.6.3.46
   ATP [cytosol] + Cadmium [cytosol] + H2O [cytosol] => ADP [cytosol] + H+ [cytosol] + Phosphate [cytosol] + Cadmium [extracellular space]
   Genes: WP_064319552.1 or WP_082334723.1 or WP_082908822.1

8. Cadminum transport out via antiport (CD2t4)
   Cadmium [cytosol] + H+ [extracellular space] + Potassium [extracellular space] => H+ [cytosol] + Potassium [cytosol] + Cadmium [extracellular space]
   Genes: WP_053549018.1

9. Oligo-cellulose (6) transport via ABC system (CEL6abc)
   ATP [cytosol] + H2O [cytosol] + Cellulose (n=6 repeating units) [extracellular space] => ADP [cytosol] + H+ [cytosol] + Phosphate [cytosol] + Cellulose (n=6 repeating units) [cytosol]

10. Choline transport via ABC system (CHLabc)
   ATP [cytosol] + H2O [cytosol] + Choline [extracellular space] => ADP [cytosol] + Choline [cytosol] + H+ [cytosol] + Phosphate [cytosol]
   Genes: WP_053547836.1 and WP_053547838.1 and WP_053547839.1 and WP_064319438.1

11. Chloride transport via proton antiport (2:1) (periplasm) (CLt3r_2)
   H+ [cytosol] + 2 Chloride [extracellular space] <=> 2 Chloride [cytosol] + H+ [extracellular space]

12. Cobalt transport via ABC system (COabc)
   ATP [cytosol] + H2O [cytosol] + Co2+ [extracellular space] => ADP [cytosol] + Co2+ [cytosol] + H+ [cytosol] + Phosphate [cytosol]
   Genes: WP_053546816.1 and WP_053547162.1

13. COAt
   CoA [extracellular space] <=> CoA [cytosol]

14. Cytosine transport in via proton symport (CSNt2)
   Cytosine [extracellular space] + H+ [extracellular space] => Cytosine [cytosol] + H+ [cytosol]
   Genes: WP_053548532.1

15. Diacetyl transport out via proton antiport (DACTt3)
   H+ [extracellular space] + Diacetyl [cytosol] => H+ [cytosol] + Diacetyl [extracellular space]

16. D-alanine transport via proton symport (DALAt2r)
   D-Alanine [extracellular space] + H+ [extracellular space] <=> D-Alanine [cytosol] + H+ [cytosol]
   Genes: WP_053547773.1

17. Dextrin transport in via proton symport (DEXTRINt2)
   H+ [extracellular space] + Dextrin [extracellular space] => H+ [cytosol] + Dextrin [cytosol]

18. Dihydroxyacetone transport via facilitated diffusion (DHAt)
   Dihydroxyacetone [extracellular space] <=> Dihydroxyacetone [cytosol]

19. 1-deoxy-d-xyluose transport (DXYLUDtex)
   1-deoxy-D-xylulose [extracellular space] <=> 1-deoxy-D-xylulose [periplasm]
   Genes: WP_053548871.1

20. Iron (II) transport via ABC system (FE2abc)
   ATP [cytosol] + H2O [cytosol] + Fe2+ [extracellular space] => ADP [cytosol] + Fe2+ [cytosol] + H+ [cytosol] + Phosphate [cytosol]
   Genes: WP_053548898.1 or WP_053549012.1 or WP_064319374.1

21. Iron (III) transport via ABC system (FE3abc), EC 3.6.3.30
   ATP [cytosol] + H2O [cytosol] + Fe3+ [extracellular space] => ADP [cytosol] + Fe3+ [cytosol] + H+ [cytosol] + Phosphate [cytosol]
   Genes: WP_053549012.1

22. D-fructose transport via PEP:Pyr PTS (FRUpts)
   Phosphoenolpyruvate [cytosol] + D-Fructose [extracellular space] => D-Fructose 1-phosphate [cytosol] + Pyruvate [cytosol]
   Genes: WP_053548359.1 or (ptsP [WP_053547758_1] and WP_053548359.1)

23. D-fructose transport in via proton symport (periplasm) (FRUt3)
   D-Fructose [periplasm] + H+ [periplasm] => D-Fructose [cytosol] + H+ [cytosol]
   Genes: WP_053548747.1

24. D-galacturonate transport via proton symport, reversible (GALURt2r)
   D-Galacturonate [extracellular space] + H+ [extracellular space] <=> D-Galacturonate [cytosol] + H+ [cytosol]
   Genes: WP_053547466.1

25. D-glucose transport via ABC system (GLCabc), EC 3.6.3.17
   ATP [cytosol] + H2O [cytosol] + D-Glucose [extracellular space] => ADP [cytosol] + D-Glucose [cytosol] + H+ [cytosol] + Phosphate [cytosol]
   Genes: WP_053547911.1 and WP_053549049.1 and WP_064319208.1

26. D-glucuronate transport via proton symport, reversible (GLCURt2r)
   D-Glucuronate [extracellular space] + H+ [extracellular space] <=> D-Glucuronate [cytosol] + H+ [cytosol]
   Genes: WP_053547466.1

27. L-glutamine transport via ABC system (GLNabc), EC 3.6.3.21
   ATP [cytosol] + H2O [cytosol] + L-Glutamine [extracellular space] => ADP [cytosol] + L-Glutamine [cytosol] + H+ [cytosol] + Phosphate [cytosol]
   Genes: KZC50_RS14130 [WP_053547527_1] and WP_053547528.1 and KZC50_RS14140 [WP_053547529_1]

28. L-glutamate transport via ABC system (GLUabc), EC 3.6.3.21
   ATP [cytosol] + H2O [cytosol] + L-Glutamate [extracellular space] => ADP [cytosol] + L-Glutamate [cytosol] + H+ [cytosol] + Phosphate [cytosol]
   Genes: KZC50_RS14140 [WP_053547529_1] and WP_053548471.1

29. Glucan transport via ATP transporter (GLUCAN2abc)
   ATP [cytosol] + H2O [cytosol] + Beta-1,3/1,4-glucan (Barley, n=6, Glc beta1->3,4 Glc) [extracellular space] => ADP [cytosol] + H+ [cytosol] + Phosphate [cytosol] + Beta-1,3/1,4-glucan (Barley, n=6, Glc beta1->3,4 Glc) [cytosol]

30. Glucan transport via ATP transporter (GLUCANabc)
   ATP [cytosol] + H2O [cytosol] + Beta-1,3/1,4-glucan (Barley, n=4, Glc beta1->3,4 Glc) [extracellular space] => ADP [cytosol] + H+ [cytosol] + Phosphate [cytosol] + Beta-1,3/1,4-glucan (Barley, n=4, Glc beta1->3,4 Glc) [cytosol]

31. Glycine betaine transport via ABC system (GLYBabc)
   ATP [cytosol] + H2O [cytosol] + Glycine betaine [extracellular space] => ADP [cytosol] + Glycine betaine [cytosol] + H+ [cytosol] + Phosphate [cytosol]
   Genes: (WP_053546639.1 and WP_053546640.1 and WP_053546827.1) or (WP_053547836.1 and WP_053547838.1 and WP_053547839.1 and WP_064319438.1)

32. Glycine betaine transport via proton symport, reversible (GLYBt2r)
   Glycine betaine [extracellular space] + H+ [extracellular space] <=> Glycine betaine [cytosol] + H+ [cytosol]
   Genes: WP_064319491.1

33. Glycerol transport via uniport (facilitated diffusion) (GLYCt1)
   Glycerol [extracellular space] => Glycerol [cytosol]
   Genes: WP_082334810.1

34. Hexadecanoate transport via proton symport (HDCAt2pp)
   H+ [periplasm] + Hexadecanoate (n-C16:0) [periplasm] => H+ [cytosol] + Hexadecanoate (n-C16:0) [cytosol]
   Genes: WP_053548569.1

35. Hexanesulfonate transport via ABC system (HEXSabc)
   ATP [cytosol] + H2O [cytosol] + Hexanesulfonate [extracellular space] => ADP [cytosol] + H+ [cytosol] + Phosphate [cytosol] + Hexanesulfonate [cytosol]

36. Mercury transport (HGt)
   Hg2+ [extracellular space] <=> Hg2+ [cytosol]
   Genes: WP_053548526.1

37. Potassium transport via uniport (facilitated diffusion) (Kt1)
   Potassium [extracellular space] => Potassium [cytosol]
   Genes: WP_082334607.1

38. L-leucine transport in via sodium symport (LEUt4rpp)
   L-Leucine [periplasm] + Sodium [periplasm] <=> L-Leucine [cytosol] + Sodium [cytosol]

39. Laminoribiose transport via ABC-transporter (LMN2abc)
   ATP [cytosol] + H2O [cytosol] + Laminaribiose [extracellular space] => ADP [cytosol] + H+ [cytosol] + Phosphate [cytosol] + Laminaribiose [cytosol]

40. L lysine transport out via proton antiport reversible (LYSt3r)
   L-Lysine [cytosol] + H+ [extracellular space] => H+ [cytosol] + L-Lysine [extracellular space]
   Genes: WP_053547010.1

41. Maltose transport via ABC system (MALTabc), EC 3.6.3.19
   ATP [cytosol] + H2O [cytosol] + Maltose [extracellular space] => ADP [cytosol] + H+ [cytosol] + Maltose [cytosol] + Phosphate [cytosol]
   Genes: WP_053547911.1 and WP_053549049.1 and WP_064319208.1

42. MALTHPabc
   ATP [cytosol] + H2O [cytosol] + Maltoheptaose [extracellular space] => ADP [cytosol] + H+ [cytosol] + Maltoheptaose [cytosol] + Phosphate [cytosol]
   Genes: WP_053547911.1 and WP_053549049.1 and WP_064319208.1

43. Magnesium transport in/out via permease (no H+) (MGt5)
   Magnesium [extracellular space] => Magnesium [cytosol]
   Genes: KZC50_RS14035 [WP_053547195_1] or WP_053548972.1

44. Manganese transport via ABC system (MNabc), EC 3.6.3.35
   ATP [cytosol] + H2O [cytosol] + Mn2+ [extracellular space] => ADP [cytosol] + H+ [cytosol] + Mn2+ [cytosol] + Phosphate [cytosol]
   Genes: WP_053546883.1

45. Mannitol transport via PEP:Pyr PTS (MNLpts)
   Phosphoenolpyruvate [cytosol] + D-Mannitol [extracellular space] => D-Mannitol 1-phosphate [cytosol] + Pyruvate [cytosol]

46. Sodium proton antiporter (H:NA is 2) (NAt3_2)
   Sodium [cytosol] + 2 H+ [extracellular space] => 2 H+ [cytosol] + Sodium [extracellular space]
   Genes: WP_064319239.1 or WP_064319412.1

47. Active co2 transporter facilitator (periplasm) (NDH1_4pp)
   3 H+ [cytosol] + H2O [cytosol] + NADPH [cytosol] + CO2 [periplasm] + Plastoquinone [periplasm] => Bicarbonate [cytosol] + NADP+ [cytosol] + 3 H+ [periplasm] + Plastoquinol [periplasm]

48. O-antigen unit (O5) translocase (OAO5t3pp)
   H+ [periplasm] + Undecaprenyl diphosphate galactose-rhamnose-mannose-abequose-acetyl [cytosol] => H+ [cytosol] + Undecaprenyl diphosphate galactose-rhamnose-mannose-abequose-acetyl [periplasm]

49. O-antigen unit (O5) translocase (OAO5t3ex)
   Undecaprenyl diphosphate galactose-rhamnose-mannose-abequose-acetyl [periplasm] => Undecaprenyl diphosphate galactose-rhamnose-mannose-abequose-acetyl [extracellular space]

50. Phosphate transport via ABC system (PIabc), EC 3.6.3.27
   ATP [cytosol] + H2O [cytosol] + Phosphate [extracellular space] => ADP [cytosol] + H+ [cytosol] + 2 Phosphate [cytosol]
   Genes: pstB [WP_053547891_1]

51. L-proline transport via ABC system (PROabc)
   ATP [cytosol] + H2O [cytosol] + L-Proline [extracellular space] => ADP [cytosol] + H+ [cytosol] + Phosphate [cytosol] + L-Proline [cytosol]
   Genes: (WP_053546639.1 and WP_053546640.1 and WP_053546827.1) or (WP_053547836.1 and WP_053547838.1 and WP_053547839.1 and WP_064319438.1)

52. Raffinose transport in via proton symport (RAFFINt2)
   H+ [extracellular space] + Raffinose [extracellular space] => H+ [cytosol] + Raffinose [cytosol]

53. D-ribose transport via ABC system (RIBabc), EC 3.6.3.17
   ATP [cytosol] + H2O [cytosol] + D-Ribose [extracellular space] => ADP [cytosol] + H+ [cytosol] + Phosphate [cytosol] + D-Ribose [cytosol]
   Genes: WP_053547911.1 and WP_053549049.1 and WP_064319208.1

54. L-serine transport via ABC system (periplasm) (SERabcpp)
   ATP [cytosol] + H2O [cytosol] + L-Serine [periplasm] => ADP [cytosol] + H+ [cytosol] + Phosphate [cytosol] + L-Serine [cytosol]
   Genes: KZC50_RS00815 [WP_053548522_1] and WP_053548523.1 and WP_053548524.1 and WP_053548525.1 and WP_082334764.1

55. SKMt2
   H+ [extracellular space] + Shikimate [extracellular space] <=> H+ [cytosol] + Shikimate [cytosol]
   Genes: WP_053548931.1

56. Sulfate transport in via proton symport (SO4t2)
   H+ [extracellular space] + Sulfate [extracellular space] => H+ [cytosol] + Sulfate [cytosol]
   Genes: WP_053548138.1

57. Sucrose ABC transporter (periplasm) (SUCRabcpp_syn)
   ATP [cytosol] + H2O [cytosol] + Sucrose [periplasm] => ADP [cytosol] + H+ [cytosol] + Phosphate [cytosol] + Sucrose [cytosol]
   Genes: WP_053547911.1 and WP_053548090.1 and WP_064319127.1 and WP_082334707.1

58. Thymidine transport in via proton symport (THMDt2)
   H+ [extracellular space] + Thymidine [extracellular space] => H+ [cytosol] + Thymidine [cytosol]

59. L threonine reversible transport via proton symport (THRt2r)
   H+ [extracellular space] + L-Threonine [extracellular space] <=> H+ [cytosol] + L-Threonine [cytosol]
   Genes: WP_053548000.1

60. Trehalose  transport via ABC system (TREabc)
   ATP [cytosol] + H2O [cytosol] + Trehalose [extracellular space] => ADP [cytosol] + H+ [cytosol] + Phosphate [cytosol] + Trehalose [cytosol]
   Genes: WP_053547911.1 and WP_053549049.1 and WP_064319208.1

61. Xylotriose ABC transport (XYL3abc)
   ATP [cytosol] + H2O [cytosol] + Xylotriose [extracellular space] => ADP [cytosol] + H+ [cytosol] + Phosphate [cytosol] + Xylotriose [cytosol]

62. D-xylose transport via ABC system (XYLabc)
   ATP [cytosol] + H2O [cytosol] + D-Xylose [extracellular space] => ADP [cytosol] + H+ [cytosol] + Phosphate [cytosol] + D-Xylose [cytosol]
   Genes: (WP_053547911.1 and WP_053549049.1 and WP_064319208.1) or (WP_053548761.1 and WP_053548948.1 and WP_082334779.1)

63. Oligo-xylan ABC transport (XYLANabc)
   ATP [cytosol] + H2O [cytosol] + Xylan (4 backbone units, 1 glcur side chain) [extracellular space] => ADP [cytosol] + H+ [cytosol] + Phosphate [cytosol] + Xylan (4 backbone units, 1 glcur side chain) [cytosol]

64. Xylobiose ABC transport (XYLBabc)
   ATP [cytosol] + H2O [cytosol] + Xylobiose [extracellular space] => ADP [cytosol] + H+ [cytosol] + Phosphate [cytosol] + Xylobiose [cytosol]

65. Copper transport via ABC system (Cuabc), EC 3.6.3.4
   ATP [cytosol] + H2O [cytosol] + Cu2+ [extracellular space] => ADP [cytosol] + Cu2+ [cytosol] + H+ [cytosol] + Phosphate [cytosol]
   Genes: WP_053548595.1

66. Copper export via ATPase (Cut1), EC 3.6.3.4
   ATP [cytosol] + Cu2+ [cytosol] + H2O [cytosol] => ADP [cytosol] + H+ [cytosol] + Phosphate [cytosol] + Cu2+ [extracellular space]
   Genes: WP_053547941.1 or WP_053548595.1 or KZC50_RS03145 [WP_082334822_1] or WP_082908822.1

67. Zinc transport out via antiport (ZN2t4)
   Zinc [cytosol] + H+ [extracellular space] + Potassium [extracellular space] => H+ [cytosol] + Potassium [cytosol] + Zinc [extracellular space]
   Genes: WP_053549018.1

68. Zinc transport via ABC system (ZNabc), EC 3.6.3.5
   ATP [cytosol] + H2O [cytosol] + Zinc [extracellular space] => ADP [cytosol] + H+ [cytosol] + Phosphate [cytosol] + Zinc [cytosol]
   Genes: WP_053546883.1